Organism: Allosphingosinicella humi. Proteins placed by automatic annotation (unreviewed entries).

Sub-pathway: AMP from IMP
Step 1 of 2: adenylosuccinate synthase (EC 6.3.4.4). Genes: purA (DF286_07880, A0A2U2J378)
  IMP + L-aspartate + GTP = N(6)-(1,2-dicarboxyethyl)-AMP + GDP + phosphate + 2 H(+) [RHEA:15753]
Step 2 of 2: adenylosuccinate lyase (EC 4.3.2.2). Genes: DF286_01225 (A0A2U2IZY2)
  (2S)-2-[5-amino-1-(5-phospho-beta-D-ribosyl)imidazole-4-carboxamido]succinate = 5-amino-1-(5-phospho-beta-D-ribosyl)imidazole-4-carboxamide + fumarate [RHEA:23920]
  N(6)-(1,2-dicarboxyethyl)-AMP = fumarate + AMP [RHEA:16853]

Pathway: AMP biosynthesis via de novo pathway (purine metabolism) in Allosphingosinicella humi.
